EMBL GEMs Balneola vulgaris DSM 17893: Cysteine Metabolism
Organism: Balneola vulgaris DSM 17893
11 reactions and 10 genes.
The model file names no subsystems; reactions are grouped by the subsystem or pathway that their identifiers have in BiGG, VMH, KEGG or MetaCyc, so a group may be only a fragment of its pathway.

1. Alanyl aminopeptidase (cys-gly), EC 3.4.13.18
   Cys-Gly + H2O → L-Cysteine + Glycine  (cytosol)
   Genes: WP_018126997.1 or WP_018127298.1 or WP_018127739.1

2. Cysteine Desulfhydrase, EC 4.4.1.8
   L-Cysteine + H2O → Hydrogen sulfide + Ammonium + Pyruvate  (cytosol)
   Genes: WP_018126995.1 or WP_018127157.1

3. Cysteine synthase, EC 2.5.1.65
   O-Acetyl-L-serine + Hydrogen sulfide → Acetate + L-Cysteine + H+  (cytosol)
   Genes: WP_018127080.1

4. Cysteine desulfurase
   L-Cysteine → L-Alanine + Sulfur  (cytosol)
   Genes: WP_018127739.1

5. Sulfate adenyltransferase, EC 2.7.7.4
   ATP + GTP + H2O + Sulfate → Adenosine 5'-phosphosulfate + GDP + Phosphate + Diphosphate  (cytosol)
   Genes: WP_018128191.1

6. Adenylyl-sulfate kinase, EC 2.7.1.25
   Adenosine 5'-phosphosulfate + ATP → ADP + H+ + 3'-Phosphoadenylyl sulfate  (cytosol)

7. Phosphoadenylyl-sulfate reductase (thioredoxin), EC 1.8.4.8
   3'-Phosphoadenylyl sulfate + Reduced thioredoxin → 2 H+ + Adenosine 3',5'-bisphosphate + Sulfite + Oxidized thioredoxin  (cytosol)
   Genes: WP_018127025.1

8. 3',5'-bisphosphate nucleotidase, EC 3.1.3.7
   H2O + Adenosine 3',5'-bisphosphate → AMP + Phosphate  (cytosol)
   Genes: WP_018127865.1

9. Serine O-acetyltransferase, EC 2.3.1.30
   Acetyl-CoA + L-Serine ⇌ O-Acetyl-L-serine + CoA  (cytosol)
   Genes: WP_018127079.1

10. O-acetyl-L-serine sulfhydrylase, EC 2.5.1.47
   O-Acetyl-L-serine + Thiosulfate → Acetate + S-Sulfo-L-cysteine  (cytosol)
   Genes: WP_018127080.1

11. S-sulfo-L-cysteine sulfite lyase
   2 Reduced glutathione + S-Sulfo-L-cysteine → L-Cysteine + Oxidized glutathione + H+ + Sulfite  (cytosol)